Carbohydrate-active enzymes of one genome, by CAZy family (locus or protein name [GenBank protein]).
Glycoside Hydrolases (GH) in 15 proteins; GlycosylTransferases (GT) in 39 proteins; Carbohydrate Esterases (CE) in 3 proteins; Carbohydrate-Binding Modules (CBM) in 5 proteins

GH3 (1): FYA76_08995 (NagZ) [QGD83611.1]
GH23 (2): FYA76_05885 [QGD83072.1]; FYA76_01045 [QGD82205.1]
GH23+CBM50+CBM50 (1): FYA76_19555 [QGD85494.1]
GH31 (1): FYA76_18955 [QGD85390.1]
GH73 (1): FYA76_07610 (FlgJ) [QGD83372.1]
GH77 (1): FYA76_14790 (MalQ) [QGD84628.1]
GH102 (1): FYA76_21125 [QGD85784.1]
GH103 (2): FYA76_16165 [QGD84869.1]; FYA76_15870 (MltB) [QGD84818.1]
GHnc (3): FYA76_12225 [QGD84192.1]; FYA76_20575 [QGD85684.1]; FYA76_07935 (MltG) [QGD83430.1]
GT1 (1): FYA76_02460 [QGD82468.1]
GT2 (5): FYA76_19490 [QGD85482.1]; FYA76_15125 [QGD84688.1]; FYA76_18285 [QGD85268.1]; FYA76_08700 [QGD83563.1]; FYA76_11820 (PgaC) [QGD84124.1]
GT4 (16): FYA76_08705 [QGD83564.1]; FYA76_00770 [QGD82153.1]; FYA76_15105 [QGD84684.1]; FYA76_04055 [QGD82749.1]; FYA76_00705 [QGD82142.1]; FYA76_00750 [QGD86044.1]; FYA76_04040 [QGD82746.1]; FYA76_01005 [QGD82197.1]; FYA76_01110 [QGD82218.1]; FYA76_08720 [QGD83567.1]; FYA76_04060 [QGD82750.1]; FYA76_08690 [QGD83561.1]; FYA76_00785 [QGD82156.1]; FYA76_21495 [QGD85852.1]; FYA76_00465 [QGD82096.1]; FYA76_04050 [QGD82748.1]
GT5 (1): FYA76_14750 (GlgA) [QGD84626.1]
GT9 (2): FYA76_08735 [QGD83570.1]; FYA76_00810 (WaaC) [QGD82161.1]
GT19 (1): FYA76_07845 (LpxB) [QGD83415.1]
GT28 (1): FYA76_19085 (MurG) [QGD85415.1]
GT30 (1): FYA76_00815 [QGD82162.1]
GT51 (4): FYA76_08305 [QGD83492.1]; FYA76_13160 (PbpC) [QGD84360.1]; FYA76_20005 (MtgA) [QGD85577.1]; FYA76_00380 [QGD82080.1]
GT104 (1): FYA76_12205 (EarP) [QGD84188.1]
GT119 (2): FYA76_19090 (FtsW) [QGD85416.1]; FYA76_20640 (RodA) [QGD85696.1]
GT121 (1): FYA76_17665 [QGD85151.1]
GTnc (3): FYA76_17670 [QGD85152.1]; FYA76_00680 [QGD82137.1]; FYA76_00745 [QGD82149.1]
CE4 (1): FYA76_03510 [QGD82652.1]
CE4+GH153 (1): FYA76_11825 (PgaB) [QGD84125.1]
CE11 (1): FYA76_19055 [QGD85409.1]
CBM48+GH13 (1): FYA76_14765 (GlgB) [QGD84627.1]
CBM50 (3): FYA76_00115 [QGD82029.1]; FYA76_15555 [QGD84760.1]; FYA76_02570 (LysM) [QGD82485.1]

Name of this entry: Bordetella parapertussis H581.